Organism: Chryseobacterium panacisoli. Proteins placed by automatic annotation (unreviewed entries).

Sub-pathway: FAD from FMN
Step 1 of 1: FAD synthase (EC 2.7.7.2); riboflavin kinase (EC 2.7.1.26). Genes: FW781_02065 (A0A5D8ZUW7)
  FMN + ATP + H(+) = FAD + diphosphate [RHEA:17237]
  riboflavin + ATP = FMN + ADP + H(+) [RHEA:14357]

Pathway: FAD biosynthesis (cofactor biosynthesis) in Chryseobacterium panacisoli.
